# Pentose phosphate pathway - Vibrio natriegens
KEGG pathway vna00030
Organism: Vibrio natriegens (Prokaryotes > Bacteria > other Gammaproteobacteria > Vibrio)
Genes are placed on KEGG's reference pathway by orthology. The organism may not use every step.
Only part of this genome's gene assignments is listed here.
Class: Metabolism > Carbohydrate metabolism

## Pentose phosphate pathway (Pentose phosphate cycle) (module M00004, complete in this genome)
1) beta-D-Glucose 6-phosphate => D-Glucono-1,5-lactone 6-phosphate. beta-D-Glucose 6-phosphate + NADP+ <=> D-Glucono-1,5-lactone 6-phosphate + NADPH + H+ (R02736, EC 1.1.1.363, 1.1.1.49). Catalysed by glucose-6-phosphate 1-dehydrogenase: PN96_05280, PN96_21670. Alternatively: beta-D-Glucose 6-phosphate + NAD+ <=> D-Glucono-1,5-lactone 6-phosphate + NADH + H+ (R10907, EC 1.1.1.363). Catalysed by glucose-6-phosphate 1-dehydrogenase: PN96_05280, PN96_21670.
2) D-Glucono-1,5-lactone 6-phosphate => 6-Phospho-D-gluconate. D-Glucono-1,5-lactone 6-phosphate + H2O <=> 6-Phospho-D-gluconate (R02035, EC 3.1.1.31). Catalysed by 6-phosphogluconolactonase: PN96_05285.
3) 6-Phospho-D-gluconate => D-Ribulose 5-phosphate. 6-Phospho-D-gluconate + NADP+ <=> D-Ribulose 5-phosphate + CO2 + NADPH + H+ (R01528, EC 1.1.1.44). Catalysed by 6-phosphogluconate dehydrogenase: PN96_05290, PN96_21665. Alternatively: 6-Phospho-D-gluconate + NAD+ <=> D-Ribulose 5-phosphate + CO2 + NADH + H+ (R10221, EC 1.1.1.343). Catalysed by 6-phosphogluconate dehydrogenase: PN96_05290, PN96_21665.
4) D-Ribulose 5-phosphate <=> D-Xylulose 5-phosphate (R01529, EC 5.1.3.1). Catalysed by ribulose-phosphate 3-epimerase: PN96_14875.
5) From the product of step 3: D-Ribulose 5-phosphate <=> D-Ribose 5-phosphate. D-Ribose 5-phosphate <=> D-Ribulose 5-phosphate (R01056, EC 5.3.1.6). Catalysed by ribose 5-phosphate isomerase A: PN96_00935.
6) D-Ribose 5-phosphate + D-Xylulose 5-phosphate <=> Sedoheptulose 7-phosphate + D-Glyceraldehyde 3-phosphate. Sedoheptulose 7-phosphate + D-Glyceraldehyde 3-phosphate <=> D-Ribose 5-phosphate + D-Xylulose 5-phosphate (R01641, EC 2.2.1.1). Catalysed by transketolase: PN96_00890, PN96_18160.
7) Sedoheptulose 7-phosphate + D-Glyceraldehyde 3-phosphate <=> D-Erythrose 4-phosphate + D-Fructose 6-phosphate (R08575, EC 2.2.1.2). Catalysed by transaldolase: PN96_18165.
8) D-Erythrose 4-phosphate + D-Xylulose 5-phosphate <=> D-Fructose 6-phosphate + D-Glyceraldehyde 3-phosphate. D-Fructose 6-phosphate + D-Glyceraldehyde 3-phosphate <=> D-Erythrose 4-phosphate + D-Xylulose 5-phosphate (R01067, EC 2.2.1.1). Catalysed by transketolase: PN96_00890, PN96_18160.
9) D-Fructose 6-phosphate <=> alpha-D-Glucose 6-phosphate. alpha-D-Glucose 6-phosphate <=> D-Fructose 6-phosphate (R13199, EC 5.3.1.9). Catalysed by glucose-6-phosphate isomerase: pgi (PN96_14920).
10) alpha-D-Glucose 6-phosphate <=> beta-D-Glucose 6-phosphate (R02739, EC 5.3.1.9). Catalysed by glucose-6-phosphate isomerase: pgi.

## Entner-Doudoroff pathway, glucose-6P => glyceraldehyde-3P + pyruvate (module M00008, complete in this genome)
1) beta-D-Glucose 6-phosphate => D-Glucono-1,5-lactone 6-phosphate. Reaction R02736 (PN96_05280, PN96_21670), as in step 1 of module M00004.
2) D-Glucono-1,5-lactone 6-phosphate => 6-Phospho-D-gluconate. Reaction R02035 (PN96_05285), as in step 2 of module M00004.
3) 6-Phospho-D-gluconate => 2-Dehydro-3-deoxy-6-phospho-D-gluconate. 6-Phospho-D-gluconate <=> 2-Dehydro-3-deoxy-6-phospho-D-gluconate + H2O (R02036, EC 4.2.1.12). Catalysed by phosphogluconate dehydratase: PN96_13075.
4) 2-Dehydro-3-deoxy-6-phospho-D-gluconate <=> D-Glyceraldehyde 3-phosphate + Pyruvate (R05605, EC 4.1.2.14). Catalysed by 2-dehydro-3-deoxyphosphogluconate aldolase / (4S)-4-hydroxy-2-oxoglutarate aldolase: PN96_13060, PN96_16560.

## Formaldehyde assimilation, ribulose monophosphate pathway (module M00345, partly present)
1) D-Ribulose 5-phosphate + Formaldehyde <=> D-arabino-Hex-3-ulose 6-phosphate. Reaction R05338.
2) D-arabino-Hex-3-ulose 6-phosphate <=> D-Fructose 6-phosphate. Reaction R05339.
3) D-Fructose 6-phosphate => D-Fructose 1,6-bisphosphate. ATP + D-Fructose 6-phosphate <=> ADP + D-Fructose 1,6-bisphosphate (R00756, EC 2.7.1.11). Catalysed by 6-phosphofructokinase 1: PN96_14310.
4) D-Fructose 1,6-bisphosphate <=> D-Glyceraldehyde 3-phosphate. D-Fructose 1,6-bisphosphate <=> Glycerone phosphate + D-Glyceraldehyde 3-phosphate (R01068, EC 4.1.2.13). Catalysed by fructose-bisphosphate aldolase, class II: PN96_00905.

## Further reactions
- D-Ribose 5-phosphate <=> 5-Phospho-alpha-D-ribose 1-diphosphate. ATP + D-Ribose 5-phosphate <=> AMP + 5-Phospho-alpha-D-ribose 1-diphosphate (R01049, EC 2.7.6.1). Catalysed by ribose-phosphate pyrophosphokinase: PN96_09740.
- 2-Dehydro-3-deoxy-D-gluconate => 2-Dehydro-3-deoxy-6-phospho-D-gluconate. ATP + 2-Dehydro-3-deoxy-D-gluconate <=> ADP + 2-Dehydro-3-deoxy-6-phospho-D-gluconate (R01541, EC 2.7.1.45). Catalysed by 2-dehydro-3-deoxygluconokinase: PN96_16555.
- D-Fructose 1,6-bisphosphate => D-Fructose 6-phosphate. D-Fructose 1,6-bisphosphate + H2O <=> D-Fructose 6-phosphate + Orthophosphate (R00762, EC 3.1.3.11). Catalysed by fructose-1,6-bisphosphatase II: PN96_12055; fructose-1,6-bisphosphatase I: PN96_11745.
- alpha-D-Glucose 6-phosphate <=> beta-D-Fructose 6-phosphate (R02740, EC 5.3.1.9). Catalysed by glucose-6-phosphate isomerase: pgi.
- D-Gluconic acid => 6-Phospho-D-gluconate. ATP + D-Gluconic acid <=> ADP + 6-Phospho-D-gluconate (R01737, EC 2.7.1.12). Catalysed by gluconokinase: idnK (PN96_13070), PN96_19300.
- D-Gluconic acid => 2-Keto-D-gluconic acid. D-Gluconic acid + FAD <=> 2-Keto-D-gluconic acid + FADH2 (R01741, EC 1.1.99.3). Catalysed by gluconate 2-dehydrogenase alpha chain: PN96_06635; gluconate 2-dehydrogenase gamma chain: PN96_06640.
- D-Ribose <=> D-Ribose 5-phosphate. ATP + D-Ribose <=> ADP + D-Ribose 5-phosphate (R01051, EC 2.7.1.15). Catalysed by ribokinase: PN96_19705.
- alpha-D-Ribose 1-phosphate <=> D-Ribose 5-phosphate (R01057, EC 5.4.2.2, 5.4.2.7). Catalysed by phosphoglucomutase: PN96_09320; phosphopentomutase: PN96_01750.
- 2-Deoxy-D-ribose 1-phosphate <=> 2-Deoxy-D-ribose 5-phosphate (R02749, EC 5.4.2.7). Catalysed by phosphopentomutase: PN96_01750.
- 2-Deoxy-D-ribose 5-phosphate <=> D-Glyceraldehyde 3-phosphate. 2-Deoxy-D-ribose 5-phosphate <=> D-Glyceraldehyde 3-phosphate + Acetaldehyde (R01066, EC 4.1.2.4). Catalysed by deoxyribose-phosphate aldolase: PN96_01740.
- Deoxyribose <=> 2-Deoxy-D-ribose 5-phosphate. 2-Deoxy-D-ribose 5-phosphate + ADP <=> Deoxyribose + ATP (R02750, EC 2.7.1.15). Catalysed by ribokinase: PN96_19705.

## Modules complete in this genome
- Pentose phosphate pathway (Pentose phosphate cycle) (M00004)
- PRPP biosynthesis, ribose-5P => PRPP (M00005)
- Pentose phosphate pathway, oxidative phase, glucose-6P => ribulose-5P (M00006)
- Pentose phosphate pathway, non-oxidative phase, fructose-6P => ribose-5P (M00007)
- Entner-Doudoroff pathway, glucose-6P => glyceraldehyde-3P + pyruvate (M00008)
